A KEGG organism pathway
Organism: Saimiri boliviensis boliviensis (Bolivian squirrel monkey) (Eukaryotes > Animals > Mammals > Primates)
Projected from a reference pathway through KEGG orthologs, so not all of it need apply to this organism.

[Reaction sequence 1]
Step 1: Palmitoyl-CoA => trans-Hexadec-2-enoyl-CoA. Palmitoyl-CoA + FAD <=> trans-Hexadec-2-enoyl-CoA + FADH2 (R01279, EC 1.3.3.6, 1.3.8.7, 1.3.8.8, 1.3.8.9). Catalysed by acyl-CoA oxidase: ACOX3 (101029701), ACOX1 (101036109); acyl-CoA dehydrogenase: ACADM (101048274); long-chain-acyl-CoA dehydrogenase: ACADL (101034499); very long chain acyl-CoA dehydrogenase: ACADVL (101028298).
Step 2: trans-Hexadec-2-enoyl-CoA <=> (S)-3-Hydroxyhexadecanoyl-CoA. (S)-3-Hydroxyhexadecanoyl-CoA <=> trans-Hexadec-2-enoyl-CoA + H2O (R04738, EC 4.2.1.17). Catalysed by enoyl-CoA hydratase: ECHS1 (101047632); enoyl-CoA hydratase / 3-hydroxyacyl-CoA dehydrogenase / 3,2-trans-enoyl-CoA isomerase: EHHADH (101049266); enoyl-CoA hydratase / long-chain 3-hydroxyacyl-CoA dehydrogenase: HADHA (101047074).
Step 3: (S)-3-Hydroxyhexadecanoyl-CoA <=> 3-Oxopalmitoyl-CoA. (S)-3-Hydroxyhexadecanoyl-CoA + NAD+ <=> 3-Oxopalmitoyl-CoA + NADH + H+ (R04737, EC 1.1.1.211, 1.1.1.35). Catalysed by 3-hydroxyacyl-CoA dehydrogenase: HADH (101048002); enoyl-CoA hydratase / 3-hydroxyacyl-CoA dehydrogenase / 3,2-trans-enoyl-CoA isomerase: EHHADH; enoyl-CoA hydratase / long-chain 3-hydroxyacyl-CoA dehydrogenase: HADHA.
Step 4: 3-Oxopalmitoyl-CoA <=> Tetradecanoyl-CoA + Acetyl-CoA. Tetradecanoyl-CoA + Acetyl-CoA <=> CoA + 3-Oxopalmitoyl-CoA (R03991, EC 2.3.1.16). Catalysed by acetyl-CoA acyltransferase 2: ACAA2 (101036389); acetyl-CoA acyltransferase: HADHB (101047392); acetyl-CoA acyltransferase 1: ACAA1 (101052252).
Step 5: Tetradecanoyl-CoA => trans-Tetradec-2-enoyl-CoA. Tetradecanoyl-CoA + FAD <=> trans-Tetradec-2-enoyl-CoA + FADH2 (R03990, EC 1.3.3.6, 1.3.8.7, 1.3.8.8, 1.3.8.9). Catalysed by acyl-CoA oxidase: ACOX3, ACOX1; acyl-CoA dehydrogenase: ACADM; long-chain-acyl-CoA dehydrogenase: ACADL; very long chain acyl-CoA dehydrogenase: ACADVL.
Step 6: trans-Tetradec-2-enoyl-CoA <=> (S)-3-Hydroxytetradecanoyl-CoA. (S)-3-Hydroxytetradecanoyl-CoA <=> trans-Tetradec-2-enoyl-CoA + H2O (R04740, EC 4.2.1.17). Catalysed by enoyl-CoA hydratase: ECHS1; enoyl-CoA hydratase / 3-hydroxyacyl-CoA dehydrogenase / 3,2-trans-enoyl-CoA isomerase: EHHADH; enoyl-CoA hydratase / long-chain 3-hydroxyacyl-CoA dehydrogenase: HADHA.
Step 7: (S)-3-Hydroxytetradecanoyl-CoA <=> 3-Oxotetradecanoyl-CoA. (S)-3-Hydroxytetradecanoyl-CoA + NAD+ <=> 3-Oxotetradecanoyl-CoA + NADH (R04739, EC 1.1.1.211, 1.1.1.35). Catalysed by 3-hydroxyacyl-CoA dehydrogenase: HADH; enoyl-CoA hydratase / 3-hydroxyacyl-CoA dehydrogenase / 3,2-trans-enoyl-CoA isomerase: EHHADH; enoyl-CoA hydratase / long-chain 3-hydroxyacyl-CoA dehydrogenase: HADHA.
Step 8: 3-Oxotetradecanoyl-CoA <=> Lauroyl-CoA + Acetyl-CoA. Lauroyl-CoA + Acetyl-CoA <=> CoA + 3-Oxotetradecanoyl-CoA (R03858, EC 2.3.1.16). Catalysed by acetyl-CoA acyltransferase 2: ACAA2; acetyl-CoA acyltransferase: HADHB; acetyl-CoA acyltransferase 1: ACAA1.
Step 9: Lauroyl-CoA => 2-trans-Dodecenoyl-CoA. Lauroyl-CoA + FAD <=> 2-trans-Dodecenoyl-CoA + FADH2 (R03857, EC 1.3.3.6, 1.3.8.7, 1.3.8.8). Catalysed by acyl-CoA oxidase: ACOX3, ACOX1; acyl-CoA dehydrogenase: ACADM; long-chain-acyl-CoA dehydrogenase: ACADL.
Step 10: 2-trans-Dodecenoyl-CoA <=> (S)-3-Hydroxydodecanoyl-CoA. (S)-3-Hydroxydodecanoyl-CoA <=> 2-trans-Dodecenoyl-CoA + H2O (R04170, EC 4.2.1.17). Catalysed by enoyl-CoA hydratase: ECHS1; enoyl-CoA hydratase / 3-hydroxyacyl-CoA dehydrogenase / 3,2-trans-enoyl-CoA isomerase: EHHADH; enoyl-CoA hydratase / long-chain 3-hydroxyacyl-CoA dehydrogenase: HADHA.
Step 11: (S)-3-Hydroxydodecanoyl-CoA <=> 3-Oxododecanoyl-CoA. (S)-3-Hydroxydodecanoyl-CoA + NAD+ <=> 3-Oxododecanoyl-CoA + NADH + H+ (R04741, EC 1.1.1.211, 1.1.1.35). Catalysed by 3-hydroxyacyl-CoA dehydrogenase: HADH; enoyl-CoA hydratase / 3-hydroxyacyl-CoA dehydrogenase / 3,2-trans-enoyl-CoA isomerase: EHHADH; enoyl-CoA hydratase / long-chain 3-hydroxyacyl-CoA dehydrogenase: HADHA.
Step 12: 3-Oxododecanoyl-CoA <=> Decanoyl-CoA + Acetyl-CoA. Decanoyl-CoA + Acetyl-CoA <=> CoA + 3-Oxododecanoyl-CoA (R04742, EC 2.3.1.16). Catalysed by acetyl-CoA acyltransferase 2: ACAA2; acetyl-CoA acyltransferase: HADHB; acetyl-CoA acyltransferase 1: ACAA1.
Step 13: Decanoyl-CoA => trans-Dec-2-enoyl-CoA. Decanoyl-CoA + FAD <=> trans-Dec-2-enoyl-CoA + FADH2 (R04754, EC 1.3.3.6, 1.3.8.7, 1.3.8.8). Catalysed by acyl-CoA oxidase: ACOX3, ACOX1; acyl-CoA dehydrogenase: ACADM; long-chain-acyl-CoA dehydrogenase: ACADL.
Step 14: trans-Dec-2-enoyl-CoA <=> (S)-Hydroxydecanoyl-CoA. (S)-Hydroxydecanoyl-CoA <=> trans-Dec-2-enoyl-CoA + H2O (R04744, EC 4.2.1.17). Catalysed by enoyl-CoA hydratase: ECHS1; enoyl-CoA hydratase / 3-hydroxyacyl-CoA dehydrogenase / 3,2-trans-enoyl-CoA isomerase: EHHADH; enoyl-CoA hydratase / long-chain 3-hydroxyacyl-CoA dehydrogenase: HADHA.
Step 15: (S)-Hydroxydecanoyl-CoA <=> 3-Oxodecanoyl-CoA. (S)-Hydroxydecanoyl-CoA + NAD+ <=> 3-Oxodecanoyl-CoA + NADH + H+ (R04743, EC 1.1.1.211, 1.1.1.35). Catalysed by 3-hydroxyacyl-CoA dehydrogenase: HADH; enoyl-CoA hydratase / 3-hydroxyacyl-CoA dehydrogenase / 3,2-trans-enoyl-CoA isomerase: EHHADH; enoyl-CoA hydratase / long-chain 3-hydroxyacyl-CoA dehydrogenase: HADHA.
Step 16: 3-Oxodecanoyl-CoA <=> Octanoyl-CoA + Acetyl-CoA. Octanoyl-CoA + Acetyl-CoA <=> CoA + 3-Oxodecanoyl-CoA (R03778, EC 2.3.1.16). Catalysed by acetyl-CoA acyltransferase 2: ACAA2; acetyl-CoA acyltransferase: HADHB; acetyl-CoA acyltransferase 1: ACAA1.
Step 17: Octanoyl-CoA => trans-Oct-2-enoyl-CoA. Octanoyl-CoA + FAD <=> trans-Oct-2-enoyl-CoA + FADH2 (R03777, EC 1.3.3.6, 1.3.8.7, 1.3.8.8). Catalysed by acyl-CoA oxidase: ACOX3, ACOX1; acyl-CoA dehydrogenase: ACADM; long-chain-acyl-CoA dehydrogenase: ACADL.
Step 18: trans-Oct-2-enoyl-CoA <=> (S)-3-Hydroxyoctanoyl-CoA. (S)-3-Hydroxyoctanoyl-CoA <=> trans-Oct-2-enoyl-CoA + H2O (R04746, EC 4.2.1.17). Catalysed by enoyl-CoA hydratase: ECHS1; enoyl-CoA hydratase / 3-hydroxyacyl-CoA dehydrogenase / 3,2-trans-enoyl-CoA isomerase: EHHADH; enoyl-CoA hydratase / long-chain 3-hydroxyacyl-CoA dehydrogenase: HADHA.
Step 19: (S)-3-Hydroxyoctanoyl-CoA <=> 3-Oxooctanoyl-CoA. (S)-3-Hydroxyoctanoyl-CoA + NAD+ <=> 3-Oxooctanoyl-CoA + NADH + H+ (R04745, EC 1.1.1.211, 1.1.1.35). Catalysed by 3-hydroxyacyl-CoA dehydrogenase: HADH; enoyl-CoA hydratase / 3-hydroxyacyl-CoA dehydrogenase / 3,2-trans-enoyl-CoA isomerase: EHHADH; enoyl-CoA hydratase / long-chain 3-hydroxyacyl-CoA dehydrogenase: HADHA.
Step 20: 3-Oxooctanoyl-CoA <=> Hexanoyl-CoA + Acetyl-CoA. Hexanoyl-CoA + Acetyl-CoA <=> CoA + 3-Oxooctanoyl-CoA (R04747, EC 2.3.1.16). Catalysed by acetyl-CoA acyltransferase 2: ACAA2; acetyl-CoA acyltransferase: HADHB; acetyl-CoA acyltransferase 1: ACAA1.
Step 21: Hexanoyl-CoA => trans-Hex-2-enoyl-CoA. Hexanoyl-CoA + FAD <=> trans-Hex-2-enoyl-CoA + FADH2 (R04751, EC 1.3.3.6, 1.3.8.1, 1.3.8.5, 1.3.8.7, 1.3.8.8). Catalysed by acyl-CoA oxidase: ACOX3, ACOX1; butyryl-CoA dehydrogenase: ACADS (101049174); acyl-CoA dehydrogenase: ACADM; long-chain-acyl-CoA dehydrogenase: ACADL; short-chain 2-methylacyl-CoA dehydrogenase: ACADSB (101028121).
Step 22: trans-Hex-2-enoyl-CoA <=> (S)-Hydroxyhexanoyl-CoA. (S)-Hydroxyhexanoyl-CoA <=> trans-Hex-2-enoyl-CoA + H2O (R04749, EC 4.2.1.17). Catalysed by enoyl-CoA hydratase: ECHS1; enoyl-CoA hydratase / 3-hydroxyacyl-CoA dehydrogenase / 3,2-trans-enoyl-CoA isomerase: EHHADH; enoyl-CoA hydratase / long-chain 3-hydroxyacyl-CoA dehydrogenase: HADHA.
Step 23: (S)-Hydroxyhexanoyl-CoA <=> 3-Oxohexanoyl-CoA. (S)-Hydroxyhexanoyl-CoA + NAD+ <=> 3-Oxohexanoyl-CoA + NADH + H+ (R04748, EC 1.1.1.211, 1.1.1.35). Catalysed by 3-hydroxyacyl-CoA dehydrogenase: HADH; enoyl-CoA hydratase / 3-hydroxyacyl-CoA dehydrogenase / 3,2-trans-enoyl-CoA isomerase: EHHADH; enoyl-CoA hydratase / long-chain 3-hydroxyacyl-CoA dehydrogenase: HADHA.
Step 24: 3-Oxohexanoyl-CoA <=> Butanoyl-CoA + Acetyl-CoA. Acetyl-CoA + Butanoyl-CoA <=> CoA + 3-Oxohexanoyl-CoA (R01177, EC 2.3.1.16, 2.3.1.9). Catalysed by acetyl-CoA C-acetyltransferase: ACAT1 (101041800), ACAT2 (101053550); acetyl-CoA acyltransferase 2: ACAA2; acetyl-CoA acyltransferase: HADHB; acetyl-CoA acyltransferase 1: ACAA1.
Step 25: Butanoyl-CoA => Crotonoyl-CoA. Butanoyl-CoA + FAD <=> FADH2 + Crotonoyl-CoA (R01175, EC 1.3.3.6, 1.3.8.1, 1.3.8.7). Catalysed by acyl-CoA oxidase: ACOX3, ACOX1; butyryl-CoA dehydrogenase: ACADS; acyl-CoA dehydrogenase: ACADM; short-chain 2-methylacyl-CoA dehydrogenase: ACADSB.
Step 26: Crotonoyl-CoA <=> (S)-3-Hydroxybutanoyl-CoA. (S)-3-Hydroxybutanoyl-CoA <=> Crotonoyl-CoA + H2O (R03026, EC 4.2.1.17). Catalysed by enoyl-CoA hydratase: ECHS1; enoyl-CoA hydratase / 3-hydroxyacyl-CoA dehydrogenase / 3,2-trans-enoyl-CoA isomerase: EHHADH; enoyl-CoA hydratase / long-chain 3-hydroxyacyl-CoA dehydrogenase: HADHA.
Step 27: (S)-3-Hydroxybutanoyl-CoA <=> Acetoacetyl-CoA. (S)-3-Hydroxybutanoyl-CoA + NAD+ <=> Acetoacetyl-CoA + NADH + H+ (R01975, EC 1.1.1.35). Catalysed by 3-hydroxyacyl-CoA dehydrogenase: HADH; enoyl-CoA hydratase / 3-hydroxyacyl-CoA dehydrogenase / 3,2-trans-enoyl-CoA isomerase: EHHADH.
Step 28: Acetoacetyl-CoA <=> Acetyl-CoA. 2 Acetyl-CoA <=> CoA + Acetoacetyl-CoA (R00238, EC 2.3.1.16, 2.3.1.9). Catalysed by acetyl-CoA C-acetyltransferase: ACAT1, ACAT2; acetyl-CoA acyltransferase 2: ACAA2; acetyl-CoA acyltransferase: HADHB; acetyl-CoA acyltransferase 1: ACAA1.

[Further reactions]
- Hexadecanoic acid <=> Palmitoyl-CoA. ATP + Hexadecanoic acid + CoA <=> AMP + Palmitoyl-CoA + Diphosphate (R01280, EC 6.2.1.3). Catalysed by long-chain-fatty-acid---CoA ligase: ACSL1 (101028636), ACSL5 (101031622), ACSL4 (101033719), ACSL3 (101041309), ACSL6 (101044212); long-chain-fatty-acid---CoA ligase: ACSBG2 (101049112), ACSBG1 (101049877).
- L-Palmitoylcarnitine => Palmitoyl-CoA. Palmitoyl-CoA + L-Carnitine <=> CoA + L-Palmitoylcarnitine (R01923, EC 2.3.1.21). Catalysed by carnitine O-palmitoyltransferase 1, liver isoform: CPT1A (101044692); carnitine O-palmitoyltransferase 2: CPT2 (101033529); carnitine O-palmitoyltransferase 1, muscle isoform: CPT1B (101045068); carnitine O-palmitoyltransferase 1, brain isoform: CPT1C (101043828).
- Glutaryl-CoA => Crotonoyl-CoA. Glutaryl-CoA + FAD <=> FADH2 + Crotonoyl-CoA + CO2 (R02487, EC 1.3.8.6). Catalysed by glutaryl-CoA dehydrogenase: GCDH (101043409).
- cis,cis-3,6-Dodecadienoyl-CoA <=> trans,cis-Lauro-2,6-dienoyl-CoA (R04756, EC 5.3.3.8). Catalysed by enoyl-CoA hydratase / 3-hydroxyacyl-CoA dehydrogenase / 3,2-trans-enoyl-CoA isomerase: EHHADH; Delta3-Delta2-enoyl-CoA isomerase: ECI1 (101029352); Delta3-Delta2-enoyl-CoA isomerase: ECI2 (101043310).
- Primary alcohol <=> Aldehyde. Primary alcohol + NAD+ <=> Aldehyde + NADH + H+ (R00623, EC 1.1.1.1). Catalysed by S-(hydroxymethyl)glutathione dehydrogenase / alcohol dehydrogenase: ADH5 (101042901); alcohol dehydrogenase 1/7: ADH7 (101039480), 101040034, 101040360, 101040678, 101041004; alcohol dehydrogenase 4: ADH4 (101042278).
- Aldehyde <=> Fatty acid. Aldehyde + NAD+ + H2O <=> Fatty acid + NADH + H+ (R00631, EC 1.2.1.3). Catalysed by aldehyde dehydrogenase (NAD+): ALDH16A1 (101041297), ALDH2 (101047165), ALDH1B1 (101051338), ALDH3A2 (101052360); aldehyde dehydrogenase family 9 member A1: ALDH9A1 (101041228); aldehyde dehydrogenase family 7 member A1: ALDH7A1 (101045920).
- Fatty acid => omega-Hydroxy fatty acid. Fatty acid + Oxygen + [Reduced NADPH---hemoprotein reductase] <=> omega-Hydroxy fatty acid + [Oxidized NADPH---hemoprotein reductase] + H2O (R01348, EC 1.14.14.80). Catalysed by long-chain fatty acid omega-monooxygenase: 101048855; long-chain fatty acid omega-monooxygenase: 101042627, 101050377.

The pathway described above: Fatty acid degradation - Saimiri boliviensis boliviensis (Bolivian squirrel monkey)
KEGG pathway sbq00071
Class: Metabolism > Lipid metabolism

[Modules complete in this genome]
- beta-Oxidation, acyl-CoA synthesis (M00086)
- beta-Oxidation (M00087)
